RHO GTPases activate PAKs

Organism: Schizosaccharomyces pombe
Source: Reactome R-SPO-5627123

Inferred computationally, by protein orthology, from the curated human pathway; names of forms and residue numbers follow that pathway's proteins.

References, PMID: 9535855, 8107774, 16204230, 19513348, 22340718, 21098037, 11278486, 10470034, 7559638, 10975528, 11804587

Part of: RHO GTPase Effectors

Steps in order:

Step 1: RAC1 and CDC42 activate PAK3
Inputs: PAK3 dimer [cytosol] + CDC42:GTP [plasma membrane]
Outputs: CDC42:GTP,RAC1:GTP:PAK3 [plasma membrane] + PAK3 (shk1) [cytosol]
Where:
  PAK3 dimer = complex of 2 PAK3 (shk1)
  CDC42:GTP = complex of CDC42, GTP
  CDC42:GTP,RAC1:GTP:PAK3 = complex of CDC42:GTP, PAK3 (shk1)
References, PMID: 9535855, 8107774, 19513348, 10470034, 7559638, 10975528, 11804587
Next: step 4

Step 2: RAC1 and CDC42 activate PAK1
Inputs: CDC42:GTP [plasma membrane] + PAK1 dimer [cytosol]
Outputs: RAC1:GTP,CDC42:GTP:PAK1 [plasma membrane] + Homologues of PAK1 [cytosol]
Where:
  PAK1 dimer = complex of 2 Homologues of PAK1
  Homologues of PAK1 = any of PAK1 (shk1), PAK1 (shk2)
  RAC1:GTP,CDC42:GTP:PAK1 = complex of CDC42:GTP, Homologues of PAK1
References, PMID: 9705280, 15548136, 10496324, 12189515, 12488490, 11804587
Next: step 4

Step 3: RAC1 and CDC42 activate PAK2
Inputs: CDC42:GTP [plasma membrane] + PAK2 dimer [cytosol]
Outputs: CDC42:GTP,RAC1:GTP:PAK2 [plasma membrane] + Homologues of PAK2 [cytosol]
Where:
  PAK2 dimer = complex of 2 Homologues of PAK2
  Homologues of PAK2 = any of PAK2 (shk1), PAK2 (shk2)
  CDC42:GTP,RAC1:GTP:PAK2 = complex of CDC42:GTP, Homologues of PAK2
References, PMID: 9535855, 8107774, 19513348, 10470034, 7559638, 10975528, 11804587
Next: step 4

Step 4: Autophosphorylation of PAK1,2,3
Inputs: CDC42:GTP,RAC1:GTP:PAK1,PAK2,PAK3 [plasma membrane] + 2 ATP [cytosol]
Outputs: 2 ADP [cytosol] + 3 CDC42:GTP [plasma membrane] + p-S,T-PAK1,2,3 [cytosol]
Enzyme or catalyst: CDC42:GTP,RAC1:GTP:PAK1,PAK2,PAK3 [plasma membrane], protein serine/threonine kinase activity (EC 2.7.11.-)
Where:
  CDC42:GTP,RAC1:GTP:PAK1,PAK2,PAK3 = any of RAC1:GTP,CDC42:GTP:PAK1, CDC42:GTP,RAC1:GTP:PAK2, CDC42:GTP,RAC1:GTP:PAK3
  p-S,T-PAK1,2,3 = any of Homologues of p-S144,T423-PAK1, Homologues of p-S141,T402-PAK2, p-S154,T436-PAK3 (shk1)
  Homologues of p-S144,T423-PAK1 = any of p-S144,T423-PAK1 (shk1), p-S144,T423-PAK1 (shk2)
  p-S144,T423-PAK1 (shk1): with O-phospho-L-serine at 144, O-phospho-L-threonine at 423
  p-S144,T423-PAK1 (shk2): with O-phospho-L-serine at 144, O-phospho-L-threonine at 423
  Homologues of p-S141,T402-PAK2 = any of p-S141,T402-PAK2 (shk1), p-S141,T402-PAK2 (shk2)
  p-S141,T402-PAK2 (shk1): with O-phospho-L-serine at 141, O-phospho-L-threonine at 402
  p-S141,T402-PAK2 (shk2): with O-phospho-L-serine at 141, O-phospho-L-threonine at 402
  p-S154,T436-PAK3 (shk1): with O-phospho-L-serine at 154, O-phospho-L-threonine at 436
References, PMID: 16204230, 21098037, 11278486, 11804587, 10975528
Next: step 5
Leads on, in another pathway, to: PAK1,2,3 phosphorylates MAPK6,4 (in MAPK6/MAPK4 signaling)

Step 5: PAK2 phosphorylates myosin regulatory light chain (MRLC)
Inputs: Smooth muscle/non-muscle myosin II + ATP
Outputs: ADP + p-T19-MRLC-Smooth muscle/non-muscle myosin II
Takes place in: cytosol
Enzyme or catalyst: Homologues of p-S141,T402-PAK2, protein serine/threonine kinase activity (EC 2.7.11.-)
Where:
  Smooth muscle/non-muscle myosin II = complex of 2 MYL6 (cdc4), 2 Smooth muscle/non-muscle myosin 2 heavy chains, 2 Smooth muscle/non-muscle myosin 2 regulatory light chains
  Smooth muscle/non-muscle myosin 2 heavy chains = any of MYH10 (myo2), Homologues of MYH14, Homologues of MYH9, Homologues of MYH11
  Homologues of MYH14 = any of MYH14 (myo3), MYH14 (myo2)
  Homologues of MYH9 = any of MYH9 (myo3), MYH9 (myo2)
  Homologues of MYH11 = any of MYH11 (myo3), MYH11 (myo2)
  Smooth muscle/non-muscle myosin 2 regulatory light chains = any of MYL9 (rlc1), MYL12B (rlc1)
  p-T19-MRLC-Smooth muscle/non-muscle myosin II = complex of 2 MYL6 (cdc4), 2 Smooth muscle/non-muscle myosin 2 heavy chains, 2 p-T19-MRLC
  p-T19-MRLC = any of p-T19-MYL12B (rlc1), p-T19-MYL9 (rlc1)
  p-T19-MYL12B (rlc1): with O-phospho-L-threonine at 19
  p-T19-MYL9 (rlc1): with O-phospho-L-threonine at 19
References, PMID: 10047984, 10639334

Participating genes (7): cdc4, cdc42, myo2, myo3, rlc1, shk1, shk2